Organism: Pisum sativum
Source: MapMan bin assignment (PLAZA 5.0)

Genes assigned to this bin (1):
- Psat7g138800

MapMan bin: Carbohydrate metabolism > sorbitol metabolism > aldose 6-phosphate reductase
Identifier: 3.5.1
Parent bin: Carbohydrate metabolism > sorbitol metabolism
